Organism: Oryza rufipogon
Source: PlantRegMap (part 7 of 7)
Method: promoter scan with the factor's binding motif, no further support

Genes with the motif in their promoter, continued:
ORUFI10G13800, ORUFI10G13870, ORUFI10G13920, ORUFI10G13940, ORUFI10G13950, ORUFI10G13970, ORUFI10G13990, ORUFI10G14000, ORUFI10G14010, ORUFI10G14020, ORUFI10G14030, ORUFI10G14050, ORUFI10G14060, ORUFI10G14080, ORUFI10G14110, ORUFI10G14120, ORUFI10G14140, ORUFI10G14150, ORUFI10G14170, ORUFI10G14180, ORUFI10G14200, ORUFI10G14330, ORUFI10G14350, ORUFI10G14400, ORUFI10G14440,
ORUFI10G14520, ORUFI10G14550, ORUFI10G14560, ORUFI10G14570, ORUFI10G14610, ORUFI10G14640, ORUFI10G14660, ORUFI10G14670, ORUFI10G14690, ORUFI10G14710, ORUFI10G14720, ORUFI10G14740, ORUFI10G14800, ORUFI10G14820, ORUFI10G14860, ORUFI10G14870, ORUFI10G14900, ORUFI10G14930, ORUFI10G14940, ORUFI10G14950, ORUFI10G14960, ORUFI10G14970, ORUFI10G15010, ORUFI10G15020, ORUFI10G15050,
ORUFI10G15080, ORUFI10G15110, ORUFI10G15160, ORUFI10G15190, ORUFI10G15200, ORUFI10G15210, ORUFI10G15220, ORUFI10G15250, ORUFI10G15270, ORUFI10G15340, ORUFI10G15360, ORUFI10G15410, ORUFI10G15430, ORUFI10G15460, ORUFI10G15470, ORUFI10G15480, ORUFI10G15540, ORUFI10G15560, ORUFI10G15630, ORUFI10G15640, ORUFI10G15650, ORUFI10G15660, ORUFI10G15680, ORUFI10G15690, ORUFI10G15710,
ORUFI10G15720, ORUFI10G15730, ORUFI10G15740, ORUFI10G15790, ORUFI10G15800, ORUFI10G15810, ORUFI10G15910, ORUFI10G15930, ORUFI10G15940, ORUFI10G15960, ORUFI10G15970, ORUFI10G15980, ORUFI10G15990, ORUFI10G16100, ORUFI10G16110, ORUFI10G16120, ORUFI10G16160, ORUFI10G16240, ORUFI10G16250, ORUFI10G16320, ORUFI10G16360, ORUFI10G16390, ORUFI10G16410, ORUFI10G16420, ORUFI10G16430,
ORUFI10G16440, ORUFI10G16450, ORUFI10G16480, ORUFI10G16490, ORUFI10G16510, ORUFI10G16520, ORUFI10G16540, ORUFI10G16560, ORUFI10G16590, ORUFI10G16630, ORUFI10G16650, ORUFI10G16660, ORUFI10G16700, ORUFI10G16710, ORUFI10G16760, ORUFI10G16840, ORUFI10G16870, ORUFI10G16910, ORUFI10G16950, ORUFI10G16960, ORUFI10G16970, ORUFI10G16990, ORUFI10G17000, ORUFI10G17020, ORUFI10G17140,
ORUFI10G17170, ORUFI10G17210, ORUFI10G17320, ORUFI10G17440, ORUFI10G17460, ORUFI10G17470, ORUFI10G17490, ORUFI10G17510, ORUFI10G17520, ORUFI10G17540, ORUFI10G17570, ORUFI10G17580, ORUFI10G17680, ORUFI10G17750, ORUFI10G17780, ORUFI10G17790, ORUFI10G17800, ORUFI10G17910, ORUFI10G17920, ORUFI10G17950, ORUFI10G17980, ORUFI10G18060, ORUFI10G18090, ORUFI10G18130, ORUFI10G18160,
ORUFI10G18180, ORUFI10G18210, ORUFI10G18240, ORUFI10G18260, ORUFI10G18270, ORUFI10G18280, ORUFI10G18290, ORUFI10G18310, ORUFI10G18320, ORUFI10G18360, ORUFI10G18380, ORUFI10G18410, ORUFI10G18420, ORUFI10G18470, ORUFI10G18520, ORUFI10G18630, ORUFI10G18650, ORUFI10G18670, ORUFI10G18710, ORUFI10G18720, ORUFI10G18730, ORUFI10G18750, ORUFI10G18760, ORUFI10G18770, ORUFI10G18850,
ORUFI10G18870, ORUFI10G18890, ORUFI10G18900, ORUFI10G18920, ORUFI10G18950, ORUFI10G18960, ORUFI10G18970, ORUFI10G19010, ORUFI10G19020, ORUFI10G19040, ORUFI10G19050, ORUFI10G19060, ORUFI10G19070, ORUFI10G19080, ORUFI10G19160, ORUFI10G19200, ORUFI10G19250, ORUFI10G19260, ORUFI10G19310, ORUFI10G19330, ORUFI10G19380, ORUFI10G19430, ORUFI10G19460, ORUFI10G19510, ORUFI10G19530,
ORUFI10G19560, ORUFI10G19570, ORUFI10G19710, ORUFI10G19720, ORUFI10G19730, ORUFI10G19740, ORUFI10G19770, ORUFI10G19780, ORUFI10G19790, ORUFI10G19860, ORUFI10G19880, ORUFI10G19900, ORUFI10G19920, ORUFI10G20010, ORUFI10G20030, ORUFI10G20080, ORUFI10G20090, ORUFI10G20150, ORUFI10G20170, ORUFI10G20200, ORUFI10G20240, ORUFI10G20270, ORUFI10G20290, ORUFI10G20320, ORUFI10G20360,
ORUFI10G20410, ORUFI10G20450, ORUFI10G20500, ORUFI10G20510, ORUFI10G20530, ORUFI10G20540, ORUFI10G20550, ORUFI10G20580, ORUFI10G20590, ORUFI10G20610, ORUFI10G20640, ORUFI10G20650, ORUFI10G20690, ORUFI10G20710, ORUFI10G20730, ORUFI10G20740, ORUFI10G20750, ORUFI10G20780, ORUFI10G20790, ORUFI10G20800, ORUFI10G20810, ORUFI10G20820, ORUFI10G20850, ORUFI10G20860, ORUFI10G20870,
ORUFI10G20880, ORUFI10G20890, ORUFI10G20910, ORUFI10G20960, ORUFI10G20970, ORUFI10G20980, ORUFI10G20990, ORUFI10G21000, ORUFI10G21030, ORUFI10G21050, ORUFI10G21070, ORUFI10G21100, ORUFI10G21140, ORUFI11G00030, ORUFI11G00050, ORUFI11G00060, ORUFI11G00070, ORUFI11G00080, ORUFI11G00100, ORUFI11G00110, ORUFI11G00130, ORUFI11G00160, ORUFI11G00180, ORUFI11G00230, ORUFI11G00310,
ORUFI11G00330, ORUFI11G00340, ORUFI11G00360, ORUFI11G00380, ORUFI11G00410, ORUFI11G00430, ORUFI11G00440, ORUFI11G00450, ORUFI11G00490, ORUFI11G00500, ORUFI11G00510, ORUFI11G00540, ORUFI11G00550, ORUFI11G00570, ORUFI11G00590, ORUFI11G00640, ORUFI11G00670, ORUFI11G00690, ORUFI11G00700, ORUFI11G00710, ORUFI11G00720, ORUFI11G00780, ORUFI11G00790, ORUFI11G00810, ORUFI11G00830,
ORUFI11G00890, ORUFI11G00900, ORUFI11G00970, ORUFI11G00980, ORUFI11G01000, ORUFI11G01040, ORUFI11G01060, ORUFI11G01080, ORUFI11G01090, ORUFI11G01100, ORUFI11G01170, ORUFI11G01230, ORUFI11G01240, ORUFI11G01250, ORUFI11G01270, ORUFI11G01280, ORUFI11G01290, ORUFI11G01300, ORUFI11G01310, ORUFI11G01400, ORUFI11G01420, ORUFI11G01430, ORUFI11G01460, ORUFI11G01500, ORUFI11G01550,
ORUFI11G01580, ORUFI11G01610, ORUFI11G01670, ORUFI11G01700, ORUFI11G01730, ORUFI11G01760, ORUFI11G01770, ORUFI11G01830, ORUFI11G01840, ORUFI11G01860, ORUFI11G01880, ORUFI11G01910, ORUFI11G01940, ORUFI11G01950, ORUFI11G01960, ORUFI11G01980, ORUFI11G01990, ORUFI11G02010, ORUFI11G02090, ORUFI11G02130, ORUFI11G02180, ORUFI11G02230, ORUFI11G02330, ORUFI11G02350, ORUFI11G02380,
ORUFI11G02520, ORUFI11G02530, ORUFI11G02540, ORUFI11G02550, ORUFI11G02560, ORUFI11G02590, ORUFI11G02600, ORUFI11G02640, ORUFI11G02680, ORUFI11G02730, ORUFI11G02860, ORUFI11G02870, ORUFI11G02880, ORUFI11G02900, ORUFI11G02910, ORUFI11G02930, ORUFI11G02970, ORUFI11G02990, ORUFI11G03010, ORUFI11G03020, ORUFI11G03030, ORUFI11G03110, ORUFI11G03140, ORUFI11G03160, ORUFI11G03170,
ORUFI11G03200, ORUFI11G03220, ORUFI11G03230, ORUFI11G03260, ORUFI11G03270, ORUFI11G03290, ORUFI11G03300, ORUFI11G03310, ORUFI11G03330, ORUFI11G03340, ORUFI11G03360, ORUFI11G03370, ORUFI11G03380, ORUFI11G03420, ORUFI11G03440, ORUFI11G03480, ORUFI11G03520, ORUFI11G03540, ORUFI11G03560, ORUFI11G03590, ORUFI11G03600, ORUFI11G03610, ORUFI11G03640, ORUFI11G03650, ORUFI11G03660,
ORUFI11G03670, ORUFI11G03700, ORUFI11G03710, ORUFI11G03730, ORUFI11G03740, ORUFI11G03750, ORUFI11G03790, ORUFI11G03800, ORUFI11G03930, ORUFI11G03950, ORUFI11G04000, ORUFI11G04010, ORUFI11G04080, ORUFI11G04130, ORUFI11G04140, ORUFI11G04150, ORUFI11G04200, ORUFI11G04230, ORUFI11G04240, ORUFI11G04250, ORUFI11G04280, ORUFI11G04300, ORUFI11G04360, ORUFI11G04380, ORUFI11G04410,
ORUFI11G04430, ORUFI11G04440, ORUFI11G04480, ORUFI11G04490, ORUFI11G04500, ORUFI11G04520, ORUFI11G04540, ORUFI11G04630, ORUFI11G04710, ORUFI11G04750, ORUFI11G04760, ORUFI11G04780, ORUFI11G04800, ORUFI11G04830, ORUFI11G04850, ORUFI11G04860, ORUFI11G04870, ORUFI11G04910, ORUFI11G04920, ORUFI11G04950, ORUFI11G05010, ORUFI11G05020, ORUFI11G05030, ORUFI11G05050, ORUFI11G05060,
ORUFI11G05100, ORUFI11G05110, ORUFI11G05160, ORUFI11G05280, ORUFI11G05440, ORUFI11G05460, ORUFI11G05480, ORUFI11G05500, ORUFI11G05510, ORUFI11G05530, ORUFI11G05550, ORUFI11G05560, ORUFI11G05670, ORUFI11G05700, ORUFI11G05710, ORUFI11G05730, ORUFI11G05780, ORUFI11G05830, ORUFI11G05840, ORUFI11G05920, ORUFI11G06020, ORUFI11G06030, ORUFI11G06040, ORUFI11G06100, ORUFI11G06110,
ORUFI11G06130, ORUFI11G06140, ORUFI11G06170, ORUFI11G06180, ORUFI11G06220, ORUFI11G06260, ORUFI11G06270, ORUFI11G06300, ORUFI11G06390, ORUFI11G06450, ORUFI11G06460, ORUFI11G06490, ORUFI11G06520, ORUFI11G06580, ORUFI11G06600, ORUFI11G06670, ORUFI11G06750, ORUFI11G06810, ORUFI11G06920, ORUFI11G06970, ORUFI11G06980, ORUFI11G07050, ORUFI11G07080, ORUFI11G07090, ORUFI11G07110,
ORUFI11G07170, ORUFI11G07180, ORUFI11G07220, ORUFI11G07260, ORUFI11G07270, ORUFI11G07310, ORUFI11G07360, ORUFI11G07380, ORUFI11G07400, ORUFI11G07430, ORUFI11G07470, ORUFI11G07560, ORUFI11G07590, ORUFI11G07600, ORUFI11G07610, ORUFI11G07630, ORUFI11G07710, ORUFI11G07750, ORUFI11G07770, ORUFI11G07780, ORUFI11G07790, ORUFI11G07820, ORUFI11G07860, ORUFI11G07870, ORUFI11G07880,
ORUFI11G07910, ORUFI11G07920, ORUFI11G07930, ORUFI11G07950, ORUFI11G07960, ORUFI11G07970, ORUFI11G07980, ORUFI11G08000, ORUFI11G08020, ORUFI11G08100, ORUFI11G08110, ORUFI11G08120, ORUFI11G08130, ORUFI11G08180, ORUFI11G08210, ORUFI11G08270, ORUFI11G08300, ORUFI11G08310, ORUFI11G08360, ORUFI11G08370, ORUFI11G08380, ORUFI11G08470, ORUFI11G08510, ORUFI11G08540, ORUFI11G08550,
ORUFI11G08560, ORUFI11G08570, ORUFI11G08590, ORUFI11G08650, ORUFI11G08680, ORUFI11G08690, ORUFI11G08720, ORUFI11G08730, ORUFI11G08740, ORUFI11G08800, ORUFI11G08810, ORUFI11G08820, ORUFI11G08840, ORUFI11G08890, ORUFI11G08960, ORUFI11G08990, ORUFI11G09020, ORUFI11G09030, ORUFI11G09070, ORUFI11G09120, ORUFI11G09140, ORUFI11G09240, ORUFI11G09330, ORUFI11G09400, ORUFI11G09420,
ORUFI11G09440, ORUFI11G09460, ORUFI11G09490, ORUFI11G09500, ORUFI11G09510, ORUFI11G09520, ORUFI11G09540, ORUFI11G09580, ORUFI11G09610, ORUFI11G09650, ORUFI11G09660, ORUFI11G09670, ORUFI11G09700, ORUFI11G09740, ORUFI11G09760, ORUFI11G09810, ORUFI11G09850, ORUFI11G09860, ORUFI11G09870, ORUFI11G09890, ORUFI11G09930, ORUFI11G09950, ORUFI11G09960, ORUFI11G10010, ORUFI11G10040,
ORUFI11G10170, ORUFI11G10180, ORUFI11G10200, ORUFI11G10210, ORUFI11G10240, ORUFI11G10300, ORUFI11G10310, ORUFI11G10350, ORUFI11G10360, ORUFI11G10410, ORUFI11G10480, ORUFI11G10500, ORUFI11G10620, ORUFI11G10660, ORUFI11G10760, ORUFI11G10860, ORUFI11G10930, ORUFI11G10940, ORUFI11G10950, ORUFI11G10960, ORUFI11G10970, ORUFI11G11000, ORUFI11G11020, ORUFI11G11040, ORUFI11G11090,
ORUFI11G11160, ORUFI11G11220, ORUFI11G11300, ORUFI11G11320, ORUFI11G11350, ORUFI11G11380, ORUFI11G11420, ORUFI11G11430, ORUFI11G11440, ORUFI11G11450, ORUFI11G11470, ORUFI11G11500, ORUFI11G11510, ORUFI11G11520, ORUFI11G11550, ORUFI11G11610, ORUFI11G11620, ORUFI11G11640, ORUFI11G11660, ORUFI11G11730, ORUFI11G11760, ORUFI11G11770, ORUFI11G11830, ORUFI11G11840, ORUFI11G11850,
ORUFI11G11920, ORUFI11G11940, ORUFI11G11990, ORUFI11G12010, ORUFI11G12030, ORUFI11G12080, ORUFI11G12090, ORUFI11G12120, ORUFI11G12210, ORUFI11G12220, ORUFI11G12250, ORUFI11G12260, ORUFI11G12270, ORUFI11G12300, ORUFI11G12330, ORUFI11G12340, ORUFI11G12390, ORUFI11G12400, ORUFI11G12410, ORUFI11G12450, ORUFI11G12490, ORUFI11G12530, ORUFI11G12550, ORUFI11G12570, ORUFI11G12600,
ORUFI11G12630, ORUFI11G12650, ORUFI11G12710, ORUFI11G12760, ORUFI11G12810, ORUFI11G12820, ORUFI11G12840, ORUFI11G12850, ORUFI11G12920, ORUFI11G13000, ORUFI11G13010, ORUFI11G13020, ORUFI11G13040, ORUFI11G13050, ORUFI11G13070, ORUFI11G13100, ORUFI11G13120, ORUFI11G13150, ORUFI11G13320, ORUFI11G13350, ORUFI11G13360, ORUFI11G13420, ORUFI11G13440, ORUFI11G13480, ORUFI11G13550,
ORUFI11G13560, ORUFI11G13600, ORUFI11G13670, ORUFI11G13800, ORUFI11G13810, ORUFI11G13900, ORUFI11G13930, ORUFI11G13980, ORUFI11G13990, ORUFI11G14060, ORUFI11G14070, ORUFI11G14160, ORUFI11G14260, ORUFI11G14280, ORUFI11G14310, ORUFI11G14320, ORUFI11G14330, ORUFI11G14350, ORUFI11G14410, ORUFI11G14430, ORUFI11G14450, ORUFI11G14460, ORUFI11G14480, ORUFI11G14490, ORUFI11G14520,
ORUFI11G14530, ORUFI11G14630, ORUFI11G14670, ORUFI11G14680, ORUFI11G14700, ORUFI11G14740, ORUFI11G14770, ORUFI11G14820, ORUFI11G14840, ORUFI11G14850, ORUFI11G14860, ORUFI11G14930, ORUFI11G15080, ORUFI11G15100, ORUFI11G15120, ORUFI11G15160, ORUFI11G15180, ORUFI11G15250, ORUFI11G15260, ORUFI11G15280, ORUFI11G15310, ORUFI11G15320, ORUFI11G15330, ORUFI11G15350, ORUFI11G15390,
ORUFI11G15410, ORUFI11G15440, ORUFI11G15540, ORUFI11G15570, ORUFI11G15580, ORUFI11G15620, ORUFI11G15630, ORUFI11G15670, ORUFI11G15720, ORUFI11G15740, ORUFI11G15750, ORUFI11G15780, ORUFI11G15810, ORUFI11G15830, ORUFI11G15850, ORUFI11G15900, ORUFI11G15910, ORUFI11G15930, ORUFI11G15950, ORUFI11G15970, ORUFI11G15980, ORUFI11G16010, ORUFI11G16030, ORUFI11G16060, ORUFI11G16110,
ORUFI11G16120, ORUFI11G16130, ORUFI11G16190, ORUFI11G16280, ORUFI11G16300, ORUFI11G16320, ORUFI11G16350, ORUFI11G16400, ORUFI11G16480, ORUFI11G16530, ORUFI11G16540, ORUFI11G16550, ORUFI11G16580, ORUFI11G16600, ORUFI11G16670, ORUFI11G16700, ORUFI11G16750, ORUFI11G16780, ORUFI11G16790, ORUFI11G16840, ORUFI11G16850, ORUFI11G16880, ORUFI11G16910, ORUFI11G17020, ORUFI11G17040,
ORUFI11G17050, ORUFI11G17100, ORUFI11G17110, ORUFI11G17120, ORUFI11G17130, ORUFI11G17150, ORUFI11G17230, ORUFI11G17240, ORUFI11G17320, ORUFI11G17340, ORUFI11G17360, ORUFI11G17390, ORUFI11G17400, ORUFI11G17410, ORUFI11G17440, ORUFI11G17460, ORUFI11G17470, ORUFI11G17480, ORUFI11G17550, ORUFI11G17560, ORUFI11G17580, ORUFI11G17590, ORUFI11G17620, ORUFI11G17630, ORUFI11G17640,
ORUFI11G17650, ORUFI11G17670, ORUFI11G17690, ORUFI11G17700, ORUFI11G17720, ORUFI11G17780, ORUFI11G17810, ORUFI11G17850, ORUFI11G17860, ORUFI11G17870, ORUFI11G17920, ORUFI11G17930, ORUFI11G17940, ORUFI11G17960, ORUFI11G17970, ORUFI11G18010, ORUFI11G18030, ORUFI11G18040, ORUFI11G18050, ORUFI11G18100, ORUFI11G18120, ORUFI11G18170, ORUFI11G18180, ORUFI11G18190, ORUFI11G18200,
ORUFI11G18230, ORUFI11G18260, ORUFI11G18280, ORUFI11G18290, ORUFI11G18300, ORUFI11G18310, ORUFI11G18330, ORUFI11G18340, ORUFI11G18370, ORUFI11G18420, ORUFI11G18430, ORUFI11G18450, ORUFI11G18480, ORUFI11G18490, ORUFI11G18510, ORUFI11G18530, ORUFI11G18540, ORUFI11G18570, ORUFI11G18590, ORUFI11G18600, ORUFI11G18620, ORUFI11G18630, ORUFI11G18640, ORUFI11G18670, ORUFI11G18690,
ORUFI11G18720, ORUFI11G18760, ORUFI11G18770, ORUFI11G18800, ORUFI11G18810, ORUFI11G18870, ORUFI11G18890, ORUFI11G18900, ORUFI11G18990, ORUFI11G19000, ORUFI11G19040, ORUFI11G19080, ORUFI11G19160, ORUFI11G19170, ORUFI11G19190, ORUFI11G19270, ORUFI11G19290, ORUFI11G19310, ORUFI11G19340, ORUFI11G19350, ORUFI11G19380, ORUFI11G19390, ORUFI11G19400, ORUFI11G19430, ORUFI11G19440,
ORUFI11G19480, ORUFI11G19490, ORUFI11G19510, ORUFI11G19530, ORUFI11G19550, ORUFI11G19590, ORUFI11G19640, ORUFI11G19710, ORUFI11G19820, ORUFI11G19830, ORUFI11G19860, ORUFI11G19870, ORUFI11G19880, ORUFI11G19920, ORUFI11G19930, ORUFI11G20020, ORUFI11G20030, ORUFI11G20040, ORUFI11G20130, ORUFI11G20170, ORUFI11G20220, ORUFI11G20240, ORUFI11G20310, ORUFI11G20320, ORUFI11G20340,
ORUFI11G20390, ORUFI11G20420, ORUFI11G20440, ORUFI11G20450, ORUFI11G20460, ORUFI11G20480, ORUFI11G20490, ORUFI11G20500, ORUFI11G20520, ORUFI11G20540, ORUFI11G20550, ORUFI11G20590, ORUFI11G20620, ORUFI11G20630, ORUFI11G20650, ORUFI11G20680, ORUFI11G20720, ORUFI11G20780, ORUFI11G20800, ORUFI11G20830, ORUFI11G20850, ORUFI11G20860, ORUFI11G20880, ORUFI11G20930, ORUFI11G20940,
ORUFI11G20980, ORUFI11G21140, ORUFI11G21150, ORUFI11G21160, ORUFI11G21200, ORUFI11G21250, ORUFI11G21310, ORUFI11G21320, ORUFI11G21330, ORUFI11G21340, ORUFI11G21490, ORUFI11G21500, ORUFI11G21510, ORUFI11G21530, ORUFI11G21540, ORUFI11G21560, ORUFI11G21570, ORUFI11G21640, ORUFI11G21660, ORUFI11G21670, ORUFI11G21740, ORUFI11G21750, ORUFI11G21770, ORUFI11G21850, ORUFI11G21860,
ORUFI11G21900, ORUFI11G21960, ORUFI11G21970, ORUFI11G21980, ORUFI11G22000, ORUFI11G22010, ORUFI11G22020, ORUFI11G22040, ORUFI11G22050, ORUFI11G22070, ORUFI11G22170, ORUFI11G22240, ORUFI11G22250, ORUFI11G22370, ORUFI11G22390, ORUFI11G22400, ORUFI11G22450, ORUFI11G22490, ORUFI11G22510, ORUFI11G22540, ORUFI11G22590, ORUFI11G22600, ORUFI11G22630, ORUFI11G22660, ORUFI11G22670,
ORUFI11G22680, ORUFI11G22720, ORUFI11G22730, ORUFI11G22750, ORUFI11G22810, ORUFI11G22820, ORUFI11G22860, ORUFI11G22870, ORUFI11G22900, ORUFI11G22960, ORUFI11G23000, ORUFI11G23010, ORUFI11G23050, ORUFI11G23070, ORUFI11G23080, ORUFI11G23090, ORUFI11G23110, ORUFI11G23120, ORUFI11G23190, ORUFI11G23240, ORUFI11G23270, ORUFI11G23280, ORUFI11G23320, ORUFI11G23400, ORUFI11G23430,
ORUFI11G23470, ORUFI11G23500, ORUFI11G23540, ORUFI11G23550, ORUFI11G23570, ORUFI11G23590, ORUFI11G23650, ORUFI11G23670, ORUFI11G23680, ORUFI11G23780, ORUFI11G23800, ORUFI11G23830, ORUFI11G23840, ORUFI11G23850, ORUFI11G23870, ORUFI11G23910, ORUFI11G23990, ORUFI11G24000, ORUFI11G24020, ORUFI11G24050, ORUFI11G24090, ORUFI11G24110, ORUFI11G24170, ORUFI11G24180, ORUFI11G24190,
ORUFI11G24210, ORUFI11G24250, ORUFI11G24270, ORUFI11G24290, ORUFI11G24300, ORUFI11G24330, ORUFI11G24340, ORUFI11G24360, ORUFI11G24380, ORUFI11G24400, ORUFI11G24420, ORUFI11G24460, ORUFI11G24480, ORUFI11G24580, ORUFI11G24600, ORUFI11G24610, ORUFI11G24630, ORUFI11G24640, ORUFI11G24670, ORUFI11G24800, ORUFI11G24810, ORUFI11G24920, ORUFI11G24940, ORUFI11G25040, ORUFI11G25070,
ORUFI11G25100, ORUFI11G25130, ORUFI11G25140, ORUFI11G25220, ORUFI11G25230, ORUFI11G25240, ORUFI11G25280, ORUFI11G25360, ORUFI11G25390, ORUFI11G25400, ORUFI11G25410, ORUFI11G25420, ORUFI11G25450, ORUFI11G25460, ORUFI11G25470, ORUFI11G25520, ORUFI11G25580, ORUFI11G25590, ORUFI11G25600, ORUFI11G25640, ORUFI11G25690, ORUFI11G25710, ORUFI12G00010, ORUFI12G00020, ORUFI12G00030,
ORUFI12G00050, ORUFI12G00110, ORUFI12G00140, ORUFI12G00170, ORUFI12G00180, ORUFI12G00190, ORUFI12G00200, ORUFI12G00230, ORUFI12G00240, ORUFI12G00250, ORUFI12G00280, ORUFI12G00350, ORUFI12G00390, ORUFI12G00410, ORUFI12G00460, ORUFI12G00490, ORUFI12G00500, ORUFI12G00510, ORUFI12G00530, ORUFI12G00550, ORUFI12G00570, ORUFI12G00580, ORUFI12G00590, ORUFI12G00610, ORUFI12G00660,
ORUFI12G00670, ORUFI12G00690, ORUFI12G00730, ORUFI12G00760, ORUFI12G00790, ORUFI12G00820, ORUFI12G00830, ORUFI12G00840, ORUFI12G00880, ORUFI12G00890, ORUFI12G00930, ORUFI12G00940, ORUFI12G00980, ORUFI12G00990, ORUFI12G01010, ORUFI12G01020, ORUFI12G01070, ORUFI12G01100, ORUFI12G01120, ORUFI12G01130, ORUFI12G01160, ORUFI12G01170, ORUFI12G01200, ORUFI12G01220, ORUFI12G01240,
ORUFI12G01250, ORUFI12G01260, ORUFI12G01290, ORUFI12G01340, ORUFI12G01380, ORUFI12G01420, ORUFI12G01460, ORUFI12G01480, ORUFI12G01490, ORUFI12G01500, ORUFI12G01530, ORUFI12G01540, ORUFI12G01580, ORUFI12G01590, ORUFI12G01630, ORUFI12G01660, ORUFI12G01680, ORUFI12G01770, ORUFI12G01800, ORUFI12G01820, ORUFI12G01830, ORUFI12G01840, ORUFI12G01860, ORUFI12G01880, ORUFI12G01890,
ORUFI12G01920, ORUFI12G01930, ORUFI12G01960, ORUFI12G01980, ORUFI12G02010, ORUFI12G02020, ORUFI12G02030, ORUFI12G02090, ORUFI12G02110, ORUFI12G02150, ORUFI12G02220, ORUFI12G02240, ORUFI12G02300, ORUFI12G02350, ORUFI12G02470, ORUFI12G02550, ORUFI12G02640, ORUFI12G02670, ORUFI12G02710, ORUFI12G02720, ORUFI12G02740, ORUFI12G02760, ORUFI12G02790, ORUFI12G02820, ORUFI12G02850,
ORUFI12G02860, ORUFI12G02910, ORUFI12G02920, ORUFI12G02930, ORUFI12G03120, ORUFI12G03150, ORUFI12G03170, ORUFI12G03200, ORUFI12G03210, ORUFI12G03270, ORUFI12G03280, ORUFI12G03290, ORUFI12G03310, ORUFI12G03330, ORUFI12G03340, ORUFI12G03350, ORUFI12G03370, ORUFI12G03410, ORUFI12G03430, ORUFI12G03440, ORUFI12G03460, ORUFI12G03480, ORUFI12G03500, ORUFI12G03520, ORUFI12G03540,
ORUFI12G03550, ORUFI12G03580, ORUFI12G03620, ORUFI12G03630, ORUFI12G03640, ORUFI12G03660, ORUFI12G03670, ORUFI12G03690, ORUFI12G03700, ORUFI12G03710, ORUFI12G03730, ORUFI12G03740, ORUFI12G03750, ORUFI12G03800, ORUFI12G03810, ORUFI12G03870, ORUFI12G03920, ORUFI12G03970, ORUFI12G04010, ORUFI12G04020, ORUFI12G04080, ORUFI12G04090, ORUFI12G04100, ORUFI12G04140, ORUFI12G04150,
ORUFI12G04170, ORUFI12G04200, ORUFI12G04210, ORUFI12G04230, ORUFI12G04250, ORUFI12G04260, ORUFI12G04270, ORUFI12G04300, ORUFI12G04310, ORUFI12G04330, ORUFI12G04390, ORUFI12G04430, ORUFI12G04480, ORUFI12G04540, ORUFI12G04560, ORUFI12G04570, ORUFI12G04630, ORUFI12G04690, ORUFI12G04780, ORUFI12G04790, ORUFI12G04800, ORUFI12G04810, ORUFI12G04830, ORUFI12G04840, ORUFI12G04860,
ORUFI12G04870, ORUFI12G04940, ORUFI12G04970, ORUFI12G04980, ORUFI12G05020, ORUFI12G05040, ORUFI12G05060, ORUFI12G05080, ORUFI12G05120, ORUFI12G05150, ORUFI12G05170, ORUFI12G05190, ORUFI12G05200, ORUFI12G05210, ORUFI12G05280, ORUFI12G05340, ORUFI12G05370, ORUFI12G05390, ORUFI12G05400, ORUFI12G05410, ORUFI12G05460, ORUFI12G05470, ORUFI12G05480, ORUFI12G05490, ORUFI12G05500,
ORUFI12G05510, ORUFI12G05550, ORUFI12G05560, ORUFI12G05580, ORUFI12G05600, ORUFI12G05620, ORUFI12G05660, ORUFI12G05670, ORUFI12G05680, ORUFI12G05690, ORUFI12G05700, ORUFI12G05780, ORUFI12G05800, ORUFI12G05850, ORUFI12G05880, ORUFI12G05890, ORUFI12G05900, ORUFI12G05920, ORUFI12G06040, ORUFI12G06100, ORUFI12G06120, ORUFI12G06180, ORUFI12G06200, ORUFI12G06270, ORUFI12G06280,
ORUFI12G06310, ORUFI12G06340, ORUFI12G06350, ORUFI12G06370, ORUFI12G06380, ORUFI12G06400, ORUFI12G06410, ORUFI12G06420, ORUFI12G06440, ORUFI12G06460, ORUFI12G06510, ORUFI12G06540, ORUFI12G06570, ORUFI12G06590, ORUFI12G06620, ORUFI12G06640, ORUFI12G06650, ORUFI12G06670, ORUFI12G06680, ORUFI12G06700, ORUFI12G06810, ORUFI12G06840, ORUFI12G06870, ORUFI12G06890, ORUFI12G06950,
ORUFI12G06970, ORUFI12G07000, ORUFI12G07020, ORUFI12G07030, ORUFI12G07040, ORUFI12G07060, ORUFI12G07170, ORUFI12G07260, ORUFI12G07330, ORUFI12G07380, ORUFI12G07390, ORUFI12G07400, ORUFI12G07410, ORUFI12G07420, ORUFI12G07460, ORUFI12G07480, ORUFI12G07520, ORUFI12G07560, ORUFI12G07580, ORUFI12G07600, ORUFI12G07610, ORUFI12G07650, ORUFI12G07670, ORUFI12G07680, ORUFI12G07700,
ORUFI12G07710, ORUFI12G07720, ORUFI12G07750, ORUFI12G07810, ORUFI12G07830, ORUFI12G07850, ORUFI12G07880, ORUFI12G07900, ORUFI12G07930, ORUFI12G08000, ORUFI12G08020, ORUFI12G08050, ORUFI12G08060, ORUFI12G08070, ORUFI12G08090, ORUFI12G08100, ORUFI12G08120, ORUFI12G08140, ORUFI12G08190, ORUFI12G08230, ORUFI12G08240, ORUFI12G08250, ORUFI12G08370, ORUFI12G08400, ORUFI12G08430,
ORUFI12G08460, ORUFI12G08520, ORUFI12G08550, ORUFI12G08600, ORUFI12G08620, ORUFI12G08690, ORUFI12G08710, ORUFI12G08720, ORUFI12G08810, ORUFI12G08820, ORUFI12G08840, ORUFI12G08850, ORUFI12G08860, ORUFI12G08870, ORUFI12G08890, ORUFI12G08940, ORUFI12G08970, ORUFI12G08980, ORUFI12G09030, ORUFI12G09060, ORUFI12G09070, ORUFI12G09090, ORUFI12G09100, ORUFI12G09110, ORUFI12G09150,
ORUFI12G09160, ORUFI12G09360, ORUFI12G09370, ORUFI12G09380, ORUFI12G09450, ORUFI12G09460, ORUFI12G09470, ORUFI12G09480, ORUFI12G09490, ORUFI12G09500, ORUFI12G09510, ORUFI12G09520, ORUFI12G09550, ORUFI12G09590, ORUFI12G09600, ORUFI12G09640, ORUFI12G09700, ORUFI12G09710, ORUFI12G09720, ORUFI12G09730, ORUFI12G09740, ORUFI12G09750, ORUFI12G09810, ORUFI12G09850, ORUFI12G09860,
ORUFI12G09910, ORUFI12G09930, ORUFI12G09950, ORUFI12G09980, ORUFI12G10000, ORUFI12G10050, ORUFI12G10140, ORUFI12G10150, ORUFI12G10160, ORUFI12G10180, ORUFI12G10220, ORUFI12G10250, ORUFI12G10260, ORUFI12G10280, ORUFI12G10300, ORUFI12G10310, ORUFI12G10330, ORUFI12G10370, ORUFI12G10410, ORUFI12G10480, ORUFI12G10490, ORUFI12G10620, ORUFI12G10630, ORUFI12G10640, ORUFI12G10690,
ORUFI12G10730, ORUFI12G10770, ORUFI12G10780, ORUFI12G10800, ORUFI12G10810, ORUFI12G10900, ORUFI12G10930, ORUFI12G10940, ORUFI12G10950, ORUFI12G10990, ORUFI12G11030, ORUFI12G11300, ORUFI12G11340, ORUFI12G11360, ORUFI12G11380, ORUFI12G11400, ORUFI12G11430, ORUFI12G11450, ORUFI12G11460, ORUFI12G11490, ORUFI12G11510, ORUFI12G11530, ORUFI12G11600, ORUFI12G11620, ORUFI12G11630,
ORUFI12G11650, ORUFI12G11790, ORUFI12G11800, ORUFI12G11820, ORUFI12G11830, ORUFI12G11860, ORUFI12G11870, ORUFI12G11950, ORUFI12G11960, ORUFI12G11980, ORUFI12G12000, ORUFI12G12030, ORUFI12G12080, ORUFI12G12090, ORUFI12G12220, ORUFI12G12230, ORUFI12G12240, ORUFI12G12280, ORUFI12G12330, ORUFI12G12360, ORUFI12G12390, ORUFI12G12440, ORUFI12G12460, ORUFI12G12670, ORUFI12G12690,
ORUFI12G12700, ORUFI12G12710, ORUFI12G12730, ORUFI12G12740, ORUFI12G12750, ORUFI12G12760, ORUFI12G12850, ORUFI12G12880, ORUFI12G12890, ORUFI12G12960, ORUFI12G12980, ORUFI12G13020, ORUFI12G13060, ORUFI12G13080, ORUFI12G13100, ORUFI12G13130, ORUFI12G13160, ORUFI12G13170, ORUFI12G13240, ORUFI12G13270, ORUFI12G13310, ORUFI12G13390, ORUFI12G13410, ORUFI12G13510, ORUFI12G13530,
ORUFI12G13570, ORUFI12G13610, ORUFI12G13630, ORUFI12G13740, ORUFI12G13770, ORUFI12G13800, ORUFI12G13810, ORUFI12G13830, ORUFI12G13850, ORUFI12G13880, ORUFI12G13940, ORUFI12G13950, ORUFI12G13980, ORUFI12G14000, ORUFI12G14020, ORUFI12G14040, ORUFI12G14080, ORUFI12G14100, ORUFI12G14110, ORUFI12G14120, ORUFI12G14160, ORUFI12G14180, ORUFI12G14200, ORUFI12G14210, ORUFI12G14220,
ORUFI12G14290, ORUFI12G14300, ORUFI12G14360, ORUFI12G14400, ORUFI12G14440, ORUFI12G14450, ORUFI12G14460, ORUFI12G14480, ORUFI12G14490, ORUFI12G14540, ORUFI12G14580, ORUFI12G14590, ORUFI12G14610, ORUFI12G14620, ORUFI12G14650, ORUFI12G14680, ORUFI12G14690, ORUFI12G14750, ORUFI12G14760, ORUFI12G14780, ORUFI12G14810, ORUFI12G14860, ORUFI12G14910, ORUFI12G14960, ORUFI12G14970,
ORUFI12G14990, ORUFI12G15010, ORUFI12G15020, ORUFI12G15040, ORUFI12G15110, ORUFI12G15120, ORUFI12G15170, ORUFI12G15220, ORUFI12G15230, ORUFI12G15530, ORUFI12G15570, ORUFI12G15630, ORUFI12G15640, ORUFI12G15680, ORUFI12G15740, ORUFI12G15780, ORUFI12G15790, ORUFI12G15840, ORUFI12G15850, ORUFI12G15860, ORUFI12G15920, ORUFI12G15930, ORUFI12G15940, ORUFI12G15960, ORUFI12G15980,
ORUFI12G15990, ORUFI12G16000, ORUFI12G16030, ORUFI12G16040, ORUFI12G16050, ORUFI12G16060, ORUFI12G16080, ORUFI12G16110, ORUFI12G16120, ORUFI12G16130, ORUFI12G16140, ORUFI12G16160, ORUFI12G16170, ORUFI12G16220, ORUFI12G16230, ORUFI12G16250, ORUFI12G16280, ORUFI12G16300, ORUFI12G16430, ORUFI12G16440, ORUFI12G16470, ORUFI12G16510, ORUFI12G16540, ORUFI12G16580, ORUFI12G16630,
ORUFI12G16680, ORUFI12G16690, ORUFI12G16700, ORUFI12G16710, ORUFI12G16720, ORUFI12G16740, ORUFI12G16830, ORUFI12G16840, ORUFI12G16920, ORUFI12G16970, ORUFI12G16990, ORUFI12G17020, ORUFI12G17050, ORUFI12G17070, ORUFI12G17080, ORUFI12G17090, ORUFI12G17130, ORUFI12G17160, ORUFI12G17170, ORUFI12G17190, ORUFI12G17220, ORUFI12G17270, ORUFI12G17290, ORUFI12G17300, ORUFI12G17360,
ORUFI12G17370, ORUFI12G17420, ORUFI12G17440, ORUFI12G17470, ORUFI12G17500, ORUFI12G17520, ORUFI12G17540, ORUFI12G17550, ORUFI12G17590, ORUFI12G17610, ORUFI12G17630, ORUFI12G17640, ORUFI12G17650, ORUFI12G17700, ORUFI12G17730, ORUFI12G17780, ORUFI12G17800, ORUFI12G17820, ORUFI12G17840, ORUFI12G17860, ORUFI12G17950, ORUFI12G17970, ORUFI12G18040, ORUFI12G18050, ORUFI12G18060,
ORUFI12G18070, ORUFI12G18110, ORUFI12G18120, ORUFI12G18160, ORUFI12G18170, ORUFI12G18180, ORUFI12G18190, ORUFI12G18210, ORUFI12G18260, ORUFI12G18280, ORUFI12G18290, ORUFI12G18310, ORUFI12G18320, ORUFI12G18400, ORUFI12G18410, ORUFI12G18480, ORUFI12G18500, ORUFI12G18520, ORUFI12G18530, ORUFI12G18570, ORUFI12G18580, ORUFI12G18590, ORUFI12G18620, ORUFI12G18650, ORUFI12G18710,
ORUFI12G18730, ORUFI12G18740, ORUFI12G18750, ORUFI12G18770, ORUFI12G18790, ORUFI12G18800, ORUFI12G18840, ORUFI12G18900, ORUFI12G18930, ORUFI12G19010, ORUFI12G19020, ORUFI12G19030, ORUFI12G19040, ORUFI12G19050, ORUFI12G19070, ORUFI12G19080, ORUFI12G19140, ORUFI12G19180, ORUFI12G19220, ORUFI12G19240, ORUFI12G19250, ORUFI12G19260, ORUFI12G19270, ORUFI12G19350, ORUFI12G19360,
ORUFI12G19390, ORUFI12G19420, ORUFI12G19460, ORUFI12G19480, ORUFI12G19490, ORUFI12G19550, ORUFI12G19560, ORUFI12G19580, ORUFI12G19590, ORUFI12G19600, ORUFI12G19620, ORUFI12G19630, ORUFI12G19640, ORUFI12G19660, ORUFI12G19670, ORUFI12G19680, ORUFI12G19690, ORUFI12G19700, ORUFI12G19770, ORUFI12G19780, ORUFI12G19850, ORUFI12G19870, ORUFI12G19920, ORUFI12G19960, ORUFI12G19970,
ORUFI12G19980, ORUFI12G19990, ORUFI12G20000, ORUFI12G20020, ORUFI12G20040, ORUFI12G20050, ORUFI12G20070, ORUFI12G20080, ORUFI12G20090, ORUFI12G20110, ORUFI12G20160, ORUFI12G20170, ORUFI12G20180, ORUFI12G20190, ORUFI12G20210, ORUFI12G20220, ORUFI12G20230, ORUFI12G20240, ORUFI12G20260, ORUFI12G20340, ORUFI12G20380, ORUFI12G20470, ORUFI12G20500, ORUFI12G20520, ORUFI12G20530,
ORUFI12G20540, ORUFI12G20550, ORUFI12G20570, ORUFI12G20640, ORUFI12G20730, ORUFI12G20740, ORUFI12G20770, ORUFI12G20820, ORUFI12G20830, ORUFI12G20850, ORUFI12G20860, ORUFI12G20870, ORUFI12G20910, ORUFI12G20920, ORUFI12G20940, ORUFI12G20960, ORUFI12G21050, ORUFI12G21060, ORUFI12G21070, ORUFI12G21110, ORUFI12G21130, ORUFI12G21150, ORUFI12G21160, ORUFI12G21170, ORUFI12G21180,
ORUFI12G21190, ORUFI12G21200, ORUFI12G21230, ORUFI12G21280, ORUFI12G21290, ORUFI12G21320, ORUFI12G21330, ORUFI12G21340, ORUFI12G21360, ORUFI12G21370, ORUFI12G21380, ORUFI12G21390, ORUFI12G21430, ORUFI12G21440, ORUFI12G21450, ORUFI12G21470, ORUFI12G21490, ORUFI12G21500, ORUFI12G21530, ORUFI12G21540, ORUFI12G21550, ORUFI12G21560, ORUFI12G21590, ORUFI12G21600, ORUFI12G21610,
ORUFI12G21640, ORUFI12G21650, ORUFI12G21670, ORUFI12G21680, ORUFI12G21710, ORUFI12G21720, ORUFI12G21760, ORUFI12G21800, ORUFI12G21810, ORUFI12G21820, ORUFI12G21960, ORUFI12G21990, ORUFI12G22010, ORUFI12G22040, ORUFI12G22050, ORUFI12G22070, ORUFI12G22080, ORUFI12G22100, ORUFI12G22120, ORUFI12G22130, ORUFI12G22150, ORUFI12G22210, ORUFI12G22220, ORUFI12G22230, ORUFI12G22240,
ORUFI12G22250, ORUFI12G22280, ORUFI12G22290, ORUFI12G22330, ORUFI12G22380, ORUFI12G22390, ORUFI12G22430, ORUFI12G22440, ORUFI12G22540, ORUFI12G22590, ORUFI12G22620, ORUFI12G22630, ORUFI12G22640, ORUFI12G22650

Regulon: ORUFI03G01510 targets
